Pathway: JAK-STAT signaling pathway - Sarcophilus harrisii (Tasmanian devil)
KEGG pathway shr04630
Organism: Sarcophilus harrisii (Tasmanian devil) (Eukaryotes > Animals > Mammals > other Metatheria)
The steps and any description are KEGG's general ones. This genome's genes are matched to them by orthology.
Class: Environmental Information Processing > Signal transduction

The Janus kinase/signal transducers and activators of transcription (JAK/STAT) pathway is one of a handful of pleiotropic cascades used to transduce a multitude of signals for development and homeostasis in animals, from humans to flies. In mammals, the JAK/STAT pathway is the principal signaling mechanism for a wide array of cytokines and growth factors. Following the binding of cytokines to their cognate receptor, STATs are activated by members of the JAK family of tyrosine kinases. Once activated, they dimerize and translocate to the nucleus and modulate the expression of target genes. In addition to the activation of STATs, JAKs mediate the recruitment of other molecules such as the MAP kinases, PI3 kinase etc. These molecules process downstream signals via the Ras-Raf-MAP kinase and PI3 kinase pathways which results in the activation of additional transcription factors.

Interactions and regulation (reference wiring, genes placed by orthology):
  IL4 group (IL4, IL7, IL9, IL15, IL21, TSLP, 100935068 [IL2]) activates the complex of IL2RA group (IL2RA, IL2RB, IL2RG, IL4R, IL7R, IL15RA, IL21R, CRLF2, 105749532 [IL9R]) + JAK1/JAK3.
  The complex of IL2RA group + JAK1/JAK3 activates STAT1 group (STAT1, STAT3, STAT5B, STAT6, 100920045 [STAT5A]) by phosphorylation.
  STAT1 group changes state to STAT1 group.
  STAT1 group induces expression of CISH, SOCS1 group (SOCS1, SOCS2, SOCS3, SOCS4, SOCS5, SOCS6, SOCS7, 105750824 [SOCS1]), BCL2, BCL2L1, MCL1, PIM1, MYC, CCND1/CCND2/CCND3, CDKN1A, AOX1 group (AOX1, 100921509 [AOX], 100924119 [AOX], 100929481 [AOX]) and GFAP.
  CISH inhibits STAT1 group, STAT5B/100920045 [STAT5A], STAT1/STAT3/STAT6, STAT3, STAT3/STAT4, STAT3/STAT5B/100920045 [STAT5A], STAT1/STAT2 and STAT1/STAT3.
  STAT3 changes state to STAT3.
  STAT3 induces expression of CISH, SOCS1 group, BCL2, BCL2L1, MCL1, PIM1, MYC, CCND1/CCND2/CCND3, CDKN1A, AOX1 group and GFAP.
  SOCS1 group inhibits JAK1/JAK3, JAK2, the complex of JAK1/JAK2 + TYK2, the complex of JAK1/JAK3 + TYK2, the complex of JAK2 + TYK2, the complex of JAK1 + TYK2 and JAK1/JAK2.
  JAK1/JAK3 activates PTPN11/100915682 [PTPN11] and PIK3CB group (PIK3CB, PIK3CA, PIK3CD, PIK3R1, PIK3R2, PIK3R3) by phosphorylation.
  PIK3CB group indirectly activates AKT3/AKT1/AKT2.
  AKT3/AKT1/AKT2 indirectly activates MTOR.
  The complex of JAK1/JAK3 + TYK2 activates PTPN11/100915682 [PTPN11] and PIK3CB group by phosphorylation.
  The complex of JAK1/JAK2 + TYK2 activates PTPN11/100915682 [PTPN11] and PIK3CB group by phosphorylation.
  JAK2 activates PTPN11/100915682 [PTPN11] and PIK3CB group by phosphorylation.
  The complex of JAK1 + TYK2 activates PTPN11/100915682 [PTPN11] and PIK3CB group by phosphorylation.
  The complex of JAK2 + TYK2 activates PTPN11/100915682 [PTPN11] and PIK3CB group by phosphorylation.
  JAK1/JAK2 activates PTPN11/100915682 [PTPN11] and PIK3CB group by phosphorylation.
  STAT1/STAT3/STAT6 changes state to STAT1/STAT3/STAT6.
  STAT1/STAT3/STAT6 induces expression of CISH, SOCS1 group, BCL2, BCL2L1, MCL1, PIM1, MYC, CCND1/CCND2/CCND3, CDKN1A, AOX1 group and GFAP.
  STAT5B/100920045 [STAT5A] changes state to STAT5B/100920045 [STAT5A].
  STAT5B/100920045 [STAT5A] induces expression of CISH, SOCS1 group, BCL2, BCL2L1, MCL1, PIM1, MYC, CCND1/CCND2/CCND3, CDKN1A, AOX1 group and GFAP.
  STAT1/STAT2 changes state to STAT1/STAT2.
  STAT1/STAT2 induces expression of CISH, SOCS1 group, BCL2, BCL2L1, MCL1, PIM1, MYC, CCND1/CCND2/CCND3, CDKN1A, AOX1 group and GFAP.
  STAT3/STAT5B/100920045 [STAT5A] changes state to STAT3/STAT5B/100920045 [STAT5A].
  STAT3/STAT5B/100920045 [STAT5A] induces expression of CISH, SOCS1 group, BCL2, BCL2L1, MCL1, PIM1, MYC, CCND1/CCND2/CCND3, CDKN1A, AOX1 group and GFAP.
  STAT3/STAT4 changes state to STAT3/STAT4.
  STAT3/STAT4 induces expression of CISH, SOCS1 group, BCL2, BCL2L1, MCL1, PIM1, MYC, CCND1/CCND2/CCND3, CDKN1A, AOX1 group and GFAP.
  STAT1/STAT3 changes state to STAT1/STAT3.
  STAT1/STAT3 induces expression of CISH, SOCS1 group, BCL2, BCL2L1, MCL1, PIM1, MYC, CCND1/CCND2/CCND3, CDKN1A, AOX1 group and GFAP.
  STAT1/STAT3 changes state to STAT1/STAT3.
  STAT1/STAT3 induces expression of CISH, SOCS1 group, BCL2, BCL2L1, MCL1, PIM1, MYC, CCND1/CCND2/CCND3, CDKN1A, AOX1 group and GFAP.
  PTPN2 inhibits JAK1/JAK3, JAK2, the complex of JAK1/JAK2 + TYK2, the complex of JAK1/JAK3 + TYK2, the complex of JAK2 + TYK2, the complex of JAK1 + TYK2 and JAK1/JAK2 by dephosphorylation.
  PTPN6 inhibits JAK1/JAK3, JAK2, the complex of JAK1/JAK2 + TYK2, the complex of JAK1/JAK3 + TYK2, the complex of JAK2 + TYK2, the complex of JAK1 + TYK2 and JAK1/JAK2 by dephosphorylation.
  STAM2/STAM activates JAK1/JAK3, JAK2, the complex of JAK1/JAK2 + TYK2, the complex of JAK1/JAK3 + TYK2, the complex of JAK2 + TYK2, the complex of JAK1 + TYK2 and JAK1/JAK2.
  IL5 activates the complex of JAK2 + IL3RA group (IL3RA, IL5RA, CSF2RA, CSF2RB, 105749995 [IL3RA]).
  The complex of JAK2 + IL3RA group activates STAT5B/100920045 [STAT5A] by phosphorylation.
  IL6 group (IL6, IL13, IL27, LIF, CNTF, CLCF1, 105749464 [OSM], 100928781 [CTF1], 100935199 [CTF2]) activates the complex of JAK1/JAK2 + IL4R group (IL4R, IL6R, IL6ST, GALT, IL13RA1, IL13RA2, IL27RA, IL31RA, OSMR, LIFR, CNTFR) + TYK2.
  The complex of JAK1/JAK2 + IL4R group + TYK2 activates STAT1/STAT3/STAT6 by phosphorylation.
  IL10 group (IL10, IL19, IL20, IL24, IL26) activates the complex of IL10RA group (IL10RA, IL10RB, IL20RA, IL20RB, IL22RA1, 100928138 [IL22RA2]) + JAK1/JAK3 + TYK2.
  The complex of IL10RA group + JAK1/JAK3 + TYK2 activates STAT3 by phosphorylation.
  PTPN2 inhibits STAT1 group, STAT5B/100920045 [STAT5A], STAT1/STAT3/STAT6, STAT3, STAT3/STAT4, STAT3/STAT5B/100920045 [STAT5A], STAT1/STAT2 and STAT1/STAT3 by dephosphorylation.
  PIAS1 group (PIAS1, PIAS2, PIAS3, PIAS4) inhibits STAT1 group, STAT5B/100920045 [STAT5A], STAT1/STAT3/STAT6, STAT3, STAT3/STAT4, STAT3/STAT5B/100920045 [STAT5A], STAT1/STAT2 and STAT1/STAT3.
  IL12A/IL12B/IL23A activates the complex of JAK2 + IL12RB1/IL12RB2/IL23R + TYK2.
  The complex of JAK2 + IL12RB1/IL12RB2/IL23R + TYK2 activates STAT3/STAT4 by phosphorylation.
  EPO group (EPO, PRL, THPO, CSF3, LEP, 100922992 [GH]) activates the complex of JAK2 + EPOR group (EPOR, GHR, PRLR, CSF3R, LEPR).
  The complex of JAK2 + EPOR group activates STAT3/STAT5B/100920045 [STAT5A] by phosphorylation.
  100914703 [IFNA] group (100914703 [IFNA], 100914965 [IFNA], 100920968 [IFNA], 116420987 [IFNA], 116420989 [IFNA], 100914443 [IFNB], 100914299 [IFNL2_3], 100914565 [IFNL2_3], 116422647 [IFNL2_3], 116422648 [IFNL2_3], 116422649 [IFNL2_3], 116422650 [IFNL2_3], 116422651 [IFNL2_3]) activates the complex of JAK1 + IFNAR1 group (IFNAR1, IFNAR2, IFNLR1, IL10RB) + TYK2.
  The complex of JAK1 + IFNAR1 group + TYK2 activates STAT1/STAT2 by phosphorylation.
  EP300/CREBBP activates STAT1 group, STAT5B/100920045 [STAT5A], STAT1/STAT3/STAT6, STAT3, STAT3/STAT4, STAT3/STAT5B/100920045 [STAT5A], STAT1/STAT2 and STAT1/STAT3.
  FHL1 ubiquitinates STAT1 group, STAT5B/100920045 [STAT5A], STAT1/STAT3/STAT6, STAT3, STAT3/STAT4, STAT3/STAT5B/100920045 [STAT5A], STAT1/STAT2 and STAT1/STAT3.
  IFNG activates the complex of JAK1/JAK2 + IFNGR1/IFNGR2.
  The complex of JAK1/JAK2 + IFNGR1/IFNGR2 activates STAT1/STAT3 by phosphorylation.
  EGF group (EGF, PDGFA, PDGFB, 116422035 [PDGFA]) activates the complex of JAK1/JAK2 + EGFR/PDGFRA/PDGFRB.
  The complex of JAK1/JAK2 + EGFR/PDGFRA/PDGFRB activates STAT1/STAT3 by phosphorylation.
  IRF9 binds STAT1/STAT2.
  The complex of GRB2 + PTPN11/100915682 [PTPN11] activates SOS1/SOS2.
  SOS1/SOS2 activates HRAS/100929168 [HRAS].
  HRAS/100929168 [HRAS] activates RAF1.

Genes:
  IL22RA1 (100913243): interleukin-22 receptor subunit alpha-1 [K05138]
  AKT3 (100913262): RAC-gamma serine/threonine-protein kinase [K04456; EC 2.7.11.1]
  IL2RB (100913275): interleukin-2 receptor subunit beta [K05069]
  IL6ST (100913307): interleukin-6 receptor subunit beta isoform X1 [K05060]
  IFNLR1 (100913505): interferon lambda receptor 1 [K05140]
  EGFR (100914017): epidermal growth factor receptor isoform X1 [K04361; EC 2.7.10.1]
  LEPR (100914129): leptin receptor isoform X2 [K05062]
  IL12A (100914201): interleukin-12 subunit alpha [K05406]
  100914299: interferon lambda-2-like [K22669]
  CLCF1 (100914334): cardiotrophin-like cytokine factor 1 [K05421]
  PIAS2 (100914432): E3 SUMO-protein ligase PIAS2 isoform X1 [K16063; EC 2.3.2.-]
  100914443: interferon beta [K05415]
  PIAS4 (100914530): E3 SUMO-protein ligase PIAS4 [K16065; EC 2.3.2.27]
  100914565: interferon lambda-2-like [K22669]
  IL4 (100914681): interleukin-4 [K05430]
  100914703: interferon tau-2-like [K05414]
  100914965: interferon tau-like [K05414]
  IL26 (100915178): interleukin-26 [K05446]
  CCND2 (100915359): G1/S-specific cyclin-D2 [K10151]
  IL7R (100915478): interleukin-7 receptor subunit alpha isoform X1 [K05072]
  BCL2L1 (100915548): bcl-2-like protein 1 isoform X1 [K04570]
  100915682: LOW QUALITY PROTEIN: tyrosine-protein phosphatase non-receptor type 11 [K07293; EC 3.1.3.48]
  PRLR (100915999): prolactin receptor [K05081]
  PTPN6 (100916661): tyrosine-protein phosphatase non-receptor type 6 isoform X2 [K05697; EC 3.1.3.48]
  IL5RA (100916709): interleukin-5 receptor subunit alpha isoform X1 [K05067]
  IRF9 (100916853): interferon regulatory factor 9 isoform X3 [K04693]
  JAK1 (100916991): tyrosine-protein kinase JAK1 isoform X1 [K11217; EC 2.7.10.2]
  PDGFRB (100917212): platelet-derived growth factor receptor beta [K05089; EC 2.7.10.1]
  CCND1 (100917462): G1/S-specific cyclin-D1 [K04503]
  SOCS1 (100917658): suppressor of cytokine signaling 1 [K04694]
  IL27 (100917661): interleukin-27 subunit alpha [K22629]
  PDGFB (100917875): platelet-derived growth factor subunit B isoform X2 [K17386]
  IL3RA (100917948): interleukin-3 receptor subunit alpha isoform X1 [K04737]
  IL10 (100917955): LOW QUALITY PROTEIN: interleukin-10 [K05443]
  AKT1 (100917987): RAC-alpha serine/threonine-protein kinase [K04456; EC 2.7.11.1]
  IL19 (100918216): interleukin-19 [K05444]
  IL20 (100918476): interleukin-20 [K22667]
  SOCS6 (100918523): suppressor of cytokine signaling 6 [K04699]
  CNTF (100918670): ciliary neurotrophic factor [K05420]
  IL24 (100918737): interleukin-24 [K22668]
  IL20RA (100919001): interleukin-20 receptor subunit alpha [K05136]
  IFNAR1 (100919064): LOW QUALITY PROTEIN: interferon alpha/beta receptor 1 [K05130]
  IL10RB (100919327): interleukin-10 receptor subunit beta [K05135]
  100920045: LOW QUALITY PROTEIN: signal transducer and activator of transcription 5A [K11223]
  JAK3 (100920108): tyrosine-protein kinase JAK3 [K11218; EC 2.7.10.2]
  FHL1 (100920230): four and a half LIM domains protein 1 isoform X3 [K14365]
  STAT5B (100920307): signal transducer and activator of transcription 5B [K11224]
  IL21R (100920794): interleukin-21 receptor isoform X3 [K05075]
  SOCS5 (100920946): suppressor of cytokine signaling 5 [K04698]
  100920968: interferon tau-2-like [K05414]
  SOCS4 (100921040): suppressor of cytokine signaling 4 [K04697]
  CCND3 (100921166): G1/S-specific cyclin-D3 isoform X1 [K10152]
  EP300 (100921187): histone acetyltransferase p300 isoform X1 [K04498; EC 2.3.1.48]
  MYC (100921308): myc proto-oncogene protein [K04377]
  100921509: aldehyde oxidase 3-like [K00157; EC 1.2.3.1]
  GALT (100921841): galactose-1-phosphate uridylyltransferase isoform X1 [K05056]
  IL4R (100922104): interleukin-4 receptor subunit alpha isoform X1 [K05071]
  EPOR (100922441): erythropoietin receptor isoform X1 [K05079]
  IL27RA (100922616): interleukin-27 receptor subunit alpha [K19598]
  100922992: somatotropin [K05438]
  CNTFR (100923143): ciliary neurotrophic factor receptor subunit alpha [K05059]
  IL13RA2 (100923207): interleukin-13 receptor subunit alpha-2 isoform X2 [K05077]
  AOX1 (100923855): aldehyde oxidase [K00157; EC 1.2.3.1]
  100924119: LOW QUALITY PROTEIN: aldehyde oxidase 4-like [K00157; EC 1.2.3.1]
  EPO (100924490): erythropoietin [K05437]
  IL6R (100924664): interleukin-6 receptor subunit alpha [K05055]
  STAM2 (100924903): signal transducing adapter molecule 2 isoform X1 [K04705]
  PIK3R1 (100924976): phosphatidylinositol 3-kinase regulatory subunit alpha isoform X2 [K02649]
  PDGFA (100924985): platelet-derived growth factor subunit A isoform X1 [K04359]
  PDGFRA (100925116): platelet-derived growth factor receptor alpha isoform X2 [K04363; EC 2.7.10.1]
  PIAS3 (100925191): E3 SUMO-protein ligase PIAS3 [K16064; EC 2.3.2.-]
  SOCS2 (100925364): suppressor of cytokine signaling 2 [K04695]
  AKT2 (100925440): RAC-beta serine/threonine-protein kinase [K04456; EC 2.7.11.1]
  CSF3 (100925445): LOW QUALITY PROTEIN: granulocyte colony-stimulating factor [K05423]
  IL20RB (100925684): interleukin-20 receptor subunit beta [K05137]
  CREBBP (100926283): CREB-binding protein isoform X2 [K04498; EC 2.3.1.48]
  CISH (100926286): cytokine-inducible SH2-containing protein [K04701]
  IL15 (100926512): interleukin-15 isoform X1 [K05433]
  CDKN1A (100926666): cyclin-dependent kinase inhibitor 1 [K06625]
  PIK3R2 (100926892): phosphatidylinositol 3-kinase regulatory subunit beta [K02649]
  IL10RA (100926905): interleukin-10 receptor subunit alpha isoform X1 [K05134]
  JAK2 (100927237): tyrosine-protein kinase JAK2 isoform X1 [K04447; EC 2.7.10.2]
  GHR (100927655): growth hormone receptor isoform X1 [K05080]
  TYK2 (100927743): non-receptor tyrosine-protein kinase TYK2 isoform X1 [K11219; EC 2.7.10.2]
  100928138: interleukin-22 receptor subunit alpha-2 isoform X1 [K05139]
  PIAS1 (100928324): E3 SUMO-protein ligase PIAS1 isoform X1 [K04706; EC 2.3.2.-]
  GRB2 (100928380): growth factor receptor-bound protein 2 [K04364]
  MCL1 (100928648): induced myeloid leukemia cell differentiation protein Mcl-1 isoform X1 [K02539]
  CSF3R (100928707): granulocyte colony-stimulating factor receptor [K05061]
  100928781: cardiotrophin-1 [K05422]
  100929168: ras-like protein [K02833]
  100929481: uncharacterized protein LOC100929481 [K00157; EC 1.2.3.1]
  IFNGR2 (100929576): interferon gamma receptor 2 [K05133]
  IL2RG (100929781): cytokine receptor common subunit gamma isoform X2 [K05070]
  PIK3CB (100929811): phosphatidylinositol 4,5-bisphosphate 3-kinase catalytic subunit beta isoform [K00922; EC 2.7.1.153]
  PTPN11 (100930062): tyrosine-protein phosphatase non-receptor type 11 isoform X1 [K07293; EC 3.1.3.48]
  LEP (100930199): leptin [K05424]
  IL23R (100930891): interleukin-23 receptor [K05065]
  STAT6 (100930901): signal transducer and activator of transcription 6 isoform X1 [K11225]
  IL13RA1 (100930920): interleukin-13 receptor subunit alpha-1 [K05076]
  SOS1 (100931009): son of sevenless homolog 1 isoform X2 [K03099]
  PIM1 (100931060): serine/threonine-protein kinase pim-1 isoform X1 [K04702; EC 2.7.11.1]
  IL12RB2 (100931154): interleukin-12 receptor subunit beta-2 [K05064]
  MTOR (100931480): serine/threonine-protein kinase mTOR isoform X1 [K07203; EC 2.7.11.1]
  SOCS7 (100931670): suppressor of cytokine signaling 7 isoform X1 [K04699]
  PIK3CA (100932099): phosphatidylinositol 4,5-bisphosphate 3-kinase catalytic subunit alpha isoform [K00922; EC 2.7.1.153]
  STAM (100932204): signal transducing adapter molecule 1 isoform X1 [K04705]
  IL12B (100932486): interleukin-12 subunit beta [K05425]
  PRL (100932842): prolactin [K05439]
  SOS2 (100932999): son of sevenless homolog 2 isoform X1 [K03099]
  STAT2 (100933167): signal transducer and activator of transcription 2 isoform X1 [K11221]
  EGF (100933169): pro-epidermal growth factor isoform X1 [K04357]
  IL23A (100933427): interleukin-23 subunit alpha [K05426]
  STAT3 (100933581): signal transducer and activator of transcription 3 isoform X1 [K04692]
  STAT4 (100933645): signal transducer and activator of transcription 4 [K11222]
  GFAP (100933739): glial fibrillary acidic protein [K05640]
  IL5 (100934043): interleukin-5 [K05428]
  OSMR (100934321): oncostatin-M-specific receptor subunit beta [K05057]
  LIF (100934326): leukemia inhibitory factor [K05419]
  SOCS3 (100934360): suppressor of cytokine signaling 3 [K04696]
  LIFR (100934579): leukemia inhibitory factor receptor [K05058]
  BCL2 (100934666): apoptosis regulator Bcl-2 [K02161]
  PTPN2 (100935022): tyrosine-protein phosphatase non-receptor type 2 isoform X1 [K18026; EC 3.1.3.48]
  100935068: uncharacterized LOC100935068 precursor [K05429]
  100935199: cardiotrophin-2-like [K24382]
  RAF1 (100935202): RAF proto-oncogene serine/threonine-protein kinase isoform X2 [K04366; EC 2.7.11.1]
  PIK3R3 (100935230): phosphatidylinositol 3-kinase regulatory subunit gamma isoform X1 [K02649]
  IL31RA (100935278): interleukin-31 receptor subunit alpha isoform X1 [K22630]
  IL9 (105749159): LOW QUALITY PROTEIN: interleukin-9 [K05432]
  IL12RB1 (105749415): LOW QUALITY PROTEIN: interleukin-12 receptor subunit beta-1 [K05063]
  105749464: uncharacterized protein LOC105749464 [K05418]
  105749532: interleukin-9 receptor [K05073]
  TSLP (105749698): LOW QUALITY PROTEIN: thymic stromal lymphopoietin [K05436]
  STAT1 (105749862): signal transducer and activator of transcription 1-alpha/beta [K11220]
  PIK3CD (105749979): phosphatidylinositol 4,5-bisphosphate 3-kinase catalytic subunit delta isoform [K00922; EC 2.7.1.153]
  CSF2RA (105749994): granulocyte-macrophage colony-stimulating factor receptor subunit alpha [K05066]
  105749995: interleukin-3 receptor subunit alpha [K04737]
  CRLF2 (105749996): cytokine receptor-like factor 2 [K05078]
  IFNAR2 (105750087): interferon alpha/beta receptor 2 isoform X1 [K05131]
  THPO (105750562): thrombopoietin [K06854]
  IFNG (105750683): interferon gamma [K04687]
  CSF2RB (105750684): cytokine receptor common subunit beta isoform X1 [K04738]
  IL15RA (105750697): interleukin-15 receptor subunit alpha [K05074]
  IL2RA (105750698): interleukin-2 receptor subunit alpha isoform X1 [K05068]
  IL6 (105750762): interleukin-6 [K05405]
  105750824: suppressor of cytokine signaling 1 [K04694]
  IL21 (105751011): interleukin-21 [K05434]
  IL13 (111720829): interleukin-13 [K05435]
  IFNGR1 (111720994): interferon gamma receptor 1 [K05132]
  HRAS (116419913): GTPase HRas [K02833]
  IL7 (116420560): interleukin-7 [K05431]
  116420987: interferon omega-1-like [K05414]
  116420989: interferon omega-1-like [K05414]
  116422035: platelet-derived growth factor subunit A-like [K04359]
  116422647: interferon lambda-3-like [K22669]
  116422648: interferon lambda-2-like [K22669]
  116422649: interferon lambda-3-like [K22669]
  116422650: LOW QUALITY PROTEIN: interferon lambda-2-like [K22669]
  116422651: interferon lambda-2-like [K22669]

Related pathways:
  MAPK signaling pathway; Cytokine-cytokine receptor interaction; Cell cycle; Ubiquitin mediated proteolysis; PI3K-Akt signaling pathway; Apoptosis
